Organism: Sus scrofa

Inferred computationally, by protein orthology, from the curated human pathway; names of forms and residue numbers follow that pathway's proteins.

Steps in order:

Step 1: Formation of eEF1B complex
Equation: EEF1D + A0A4X1V2W3 + EEF1G → eEF1B complex
Compartment: cytosol
Where:
  eEF1B complex = complex of EEF1D, A0A4X1V2W3, EEF1G
PMID: 20964681
Followed by: step 2

Step 2: Regeneration of eEF1A:GTP by eEF1B activity
Equation: eEF1A:GDP + GTP + eEF1B complex → eEF1A:GTP + eEF1B:GDP exchange complex
Compartment: cytosol
Catalysed by: eEF1B complex, guanyl-nucleotide exchange factor activity
Where:
  eEF1A:GDP = complex of GDP, EEF1A1
  eEF1A:GTP = complex of GTP, EEF1A1
  eEF1B:GDP exchange complex = complex of GDP, eEF1B complex
PMID: 10368288, 2207149, 3276514

Participating genes (sub-pathways included) (5): A0A4X1V2W3, EEF1A1, EEF1D, EEF1G, EEF2

Pathway: Eukaryotic Translation Elongation
Reactome R-SSC-156842; GO: translational elongation (GO:0006414)

Part of: Translation
Sub-pathways:
- Peptide chain elongation

PMID: 9265629, 15189156